Heme O biosynthesis in Shouchella lonarensis

Class: Porphyrin-containing compound metabolism. Proteins placed by automatic annotation (unreviewed entries).

Sub-pathway: heme O from protoheme
Step 1 of 1: heme o synthase (EC 2.5.1.141). Genes: ctaB (SAMN05421737_11023, A0A1G6MGX8)
  heme b + (2E,6E)-farnesyl diphosphate + H2O = Fe(II)-heme o + diphosphate [RHEA:28070]
